A KEGG organism pathway
Organism: Staphylococcus succinus (Prokaryotes > Bacteria > Bacilli > Staphylococcus)
Projected from a reference pathway through KEGG orthologs, so not all of it need apply to this organism.
Only part of this genome's gene assignments is listed here.

[Reactions]
* Glycine => L-Serine. 5,10-Methylenetetrahydrofolate + Glycine + H2O <=> Tetrahydrofolate + L-Serine (R00945, EC 2.1.2.1). Catalysed by glycine hydroxymethyltransferase: glyA (ACSSAF_03970).
* Glycine => Ammonia. Glycine + Tetrahydrofolate + NAD+ <=> 5,10-Methylenetetrahydrofolate + Ammonia + CO2 + NADH + H+ (R01221, EC 1.4.1.27). Catalysed by glycine cleavage system P protein (glycine dehydrogenase) subunit 1: gcvPA (ACSSAF_06815); dihydrolipoyl dehydrogenase: lpdA (ACSSAF_06905), lpdA (ACSSAF_09060); glycine cleavage system T protein (aminomethyltransferase): gcvT (ACSSAF_06810); glycine cleavage system H protein: gcvH (ACSSAF_09965).
* Citrate <=> cis-Aconitate. Citrate <=> cis-Aconitate + H2O (R01325, EC 4.2.1.3). Catalysed by aconitate hydratase A / 2-methylisocitrate dehydratase: acnA (ACSSAF_07860).
* cis-Aconitate <=> Isocitrate. Isocitrate <=> cis-Aconitate + H2O (R01900, EC 4.2.1.3). Catalysed by aconitate hydratase A / 2-methylisocitrate dehydratase: acnA.
* (S)-Malate <=> Oxaloacetate. (S)-Malate + NAD+ <=> Oxaloacetate + NADH + H+ (R00342, EC 1.1.1.37). Catalysed by malate dehydrogenase: mdh (ACSSAF_10730).
* Formate <=> CO2. Formate + NAD+ <=> H+ + CO2 + NADH (R00519, EC 1.17.1.9). Catalysed by formate dehydrogenase major subunit: fdhF (ACSSAF_03090).
* Glycolaldehyde <=> Glycolate. Glycolaldehyde + NAD+ + H2O <=> Glycolate + NADH + H+ (R01333, EC 1.2.1.21). Catalysed by lactaldehyde dehydrogenase / glycolaldehyde dehydrogenase: aldA (ACSSAF_00385), aldA (ACSSAF_02120).
* Acetate => Acetyl-CoA. ATP + Acetate + CoA <=> AMP + Diphosphate + Acetyl-CoA (R00235, EC 6.2.1.1). Catalysed by acetyl-CoA synthetase: acsA (ACSSAF_05480), mbcS (ACSSAF_12515).
* N-Formylderivatives => Formate. 10-Formyltetrahydrofolate + H2O <=> Formate + Tetrahydrofolate (R00944, EC 3.5.1.10). Catalysed by formyltetrahydrofolate deformylase: purU (ACSSAF_05060).

Name of this pathway: Glyoxylate and dicarboxylate metabolism - Staphylococcus succinus
KEGG pathway ssuc00630
Class: Metabolism > Carbohydrate metabolism
